Organism: Eragrostis tef
Source: PlantRegMap (part 1 of 4)
Method: promoter motif matches that lie in conserved elements or pass the FunTFBS conservation filter

Targets with a functional binding site (FunTFBS) (470):
snap_masked-scaffold6847-abinit-gene-1.10, maker-scaffold12329-snap-gene-0.30, snap_masked-scaffold4725-abinit-gene-1.21, maker-scaffold740-snap-gene-1.37, maker-scaffold509-snap-gene-1.33, maker-scaffold3635-snap-gene-0.30, maker-scaffold3141-snap-gene-0.28, maker-scaffold5297-augustus-gene-0.39, snap_masked-scaffold4918-abinit-gene-0.16, maker-scaffold2944-snap-gene-0.35, maker-scaffold10119-snap-gene-0.6, maker-scaffold2995-augustus-gene-0.30, maker-scaffold8428-augustus-gene-0.9, maker-scaffold171-snap-gene-1.61, augustus_masked-scaffold1663-abinit-gene-0.0, maker-scaffold6551-snap-gene-0.42, maker-scaffold1225-augustus-gene-0.23, maker-scaffold9437-augustus-gene-0.19, maker-scaffold2737-augustus-gene-2.15, augustus_masked-scaffold2426-abinit-gene-1.1, snap_masked-scaffold3634-abinit-gene-0.31, augustus_masked-scaffold5482-abinit-gene-1.0, maker-scaffold10493-augustus-gene-0.9, maker-scaffold9005-snap-gene-0.33, maker-scaffold214-snap-gene-2.58,
maker-scaffold84-snap-gene-1.16, snap_masked-scaffold1911-abinit-gene-0.26, maker-scaffold2636-augustus-gene-2.39, maker-scaffold4380-snap-gene-2.33, maker-scaffold4959-snap-gene-1.39, augustus_masked-scaffold3997-abinit-gene-1.5, maker-scaffold8370-snap-gene-0.9, maker-scaffold556-snap-gene-1.30, maker-scaffold9110-augustus-gene-0.26, maker-scaffold2729-snap-gene-1.22, augustus_masked-scaffold3116-abinit-gene-2.7, maker-scaffold3685-snap-gene-2.14, maker-scaffold5081-augustus-gene-0.35, maker-scaffold11270-augustus-gene-0.32, maker-scaffold3749-augustus-gene-0.35, maker-scaffold521-augustus-gene-0.20, snap_masked-scaffold3206-abinit-gene-1.15, maker-scaffold11484-snap-gene-0.7, snap_masked-scaffold5551-abinit-gene-0.20, maker-scaffold822-snap-gene-0.34, snap_masked-scaffold2894-abinit-gene-0.16, maker-scaffold3102-augustus-gene-0.26, maker-scaffold4106-augustus-gene-0.28, maker-scaffold3063-augustus-gene-1.47, maker-scaffold6915-snap-gene-0.41,
maker-scaffold654-snap-gene-0.38, maker-scaffold8012-snap-gene-1.45, maker-scaffold3096-augustus-gene-1.59, maker-scaffold2847-augustus-gene-2.31, maker-scaffold3958-augustus-gene-4.27, maker-scaffold5353-snap-gene-1.29, maker-scaffold2913-augustus-gene-1.29, maker-scaffold3378-augustus-gene-0.30, augustus_masked-scaffold624-abinit-gene-0.4, maker-scaffold269-snap-gene-2.91, maker-scaffold2192-augustus-gene-2.20, maker-scaffold100-augustus-gene-0.37, maker-scaffold2914-snap-gene-1.55, maker-scaffold9640-augustus-gene-0.31, snap_masked-scaffold5020-abinit-gene-0.21, maker-scaffold2112-snap-gene-2.34, maker-scaffold9978-augustus-gene-0.41, maker-scaffold6084-augustus-gene-0.29, snap_masked-scaffold3048-abinit-gene-0.11, maker-scaffold1502-snap-gene-0.38, snap_masked-scaffold2739-abinit-gene-0.14, maker-scaffold2627-augustus-gene-0.25, snap_masked-scaffold320-abinit-gene-1.5, maker-scaffold2810-snap-gene-0.24, maker-scaffold832-snap-gene-1.23,
snap_masked-scaffold1911-abinit-gene-0.14, maker-scaffold16056-augustus-gene-0.13, maker-scaffold1822-augustus-gene-0.26, maker-scaffold245-snap-gene-0.22, maker-scaffold940-augustus-gene-2.22, maker-scaffold1849-snap-gene-1.52, maker-scaffold4316-augustus-gene-1.36, snap_masked-scaffold1182-abinit-gene-0.22, maker-scaffold6062-snap-gene-0.31, maker-scaffold2890-snap-gene-0.35, maker-scaffold139-snap-gene-0.19, maker-scaffold4663-snap-gene-1.17, maker-scaffold562-augustus-gene-1.35, maker-scaffold1082-snap-gene-0.40, maker-scaffold5795-augustus-gene-0.36, maker-scaffold553-augustus-gene-2.42, maker-scaffold18010-snap-gene-0.5, maker-scaffold9319-augustus-gene-1.15, maker-scaffold1224-snap-gene-0.26, maker-scaffold2868-snap-gene-0.39, augustus_masked-scaffold1822-abinit-gene-1.1, maker-scaffold1617-augustus-gene-0.36, maker-scaffold6445-augustus-gene-0.33, snap_masked-scaffold738-abinit-gene-2.19, maker-scaffold5193-snap-gene-0.45,
maker-scaffold983-augustus-gene-0.31, maker-scaffold2138-snap-gene-1.32, maker-scaffold7689-augustus-gene-0.53, augustus_masked-scaffold368-abinit-gene-0.6, maker-scaffold3889-augustus-gene-1.18, maker-scaffold4269-snap-gene-0.29, maker-scaffold5290-snap-gene-0.33, maker-scaffold5643-augustus-gene-1.31, maker-scaffold2913-augustus-gene-0.30, maker-scaffold3195-snap-gene-0.9, maker-scaffold640-snap-gene-0.29, maker-scaffold8062-snap-gene-0.43, maker-scaffold7035-augustus-gene-0.9, maker-scaffold6398-augustus-gene-0.29, maker-scaffold1979-augustus-gene-1.23, maker-scaffold6476-augustus-gene-0.34, maker-scaffold3839-snap-gene-1.39, maker-scaffold6472-snap-gene-1.32, maker-scaffold1898-snap-gene-0.51, maker-scaffold2018-snap-gene-1.49, augustus_masked-scaffold2124-abinit-gene-0.9, maker-scaffold269-augustus-gene-0.41, maker-scaffold1587-augustus-gene-0.25, maker-scaffold6551-augustus-gene-0.35, maker-scaffold5823-augustus-gene-0.13,
snap_masked-scaffold572-abinit-gene-1.27, maker-scaffold4482-augustus-gene-0.18, maker-scaffold22-augustus-gene-0.39, maker-scaffold8623-augustus-gene-0.53, maker-scaffold2042-snap-gene-3.45, augustus_masked-scaffold2572-abinit-gene-1.5, maker-scaffold653-augustus-gene-1.13, augustus_masked-scaffold8520-abinit-gene-1.0, maker-scaffold1300-augustus-gene-1.51, maker-scaffold3190-augustus-gene-0.24, maker-scaffold38-snap-gene-0.30, maker-scaffold6079-snap-gene-0.20, snap_masked-scaffold8133-abinit-gene-0.13, augustus_masked-scaffold6040-abinit-gene-0.0, maker-scaffold9970-snap-gene-0.31, maker-scaffold8448-snap-gene-0.9, maker-scaffold501-augustus-gene-1.25, augustus_masked-scaffold14236-abinit-gene-0.0, maker-scaffold1898-augustus-gene-0.40, maker-scaffold1906-augustus-gene-1.39, maker-scaffold7178-snap-gene-0.22, augustus_masked-scaffold6383-abinit-gene-2.3, maker-scaffold10187-augustus-gene-0.38, maker-scaffold2626-snap-gene-0.54, maker-scaffold2019-augustus-gene-1.16,
maker-scaffold4318-augustus-gene-0.30, maker-scaffold2840-augustus-gene-1.41, maker-scaffold1875-snap-gene-0.43, maker-scaffold4318-augustus-gene-0.26, maker-scaffold1341-snap-gene-1.45, maker-scaffold330-augustus-gene-1.45, maker-scaffold1856-augustus-gene-0.16, maker-scaffold4944-snap-gene-0.31, maker-scaffold5404-snap-gene-0.40, maker-scaffold1611-snap-gene-0.34, maker-scaffold5455-snap-gene-0.28, maker-scaffold15654-snap-gene-0.4, maker-scaffold6644-augustus-gene-0.10, maker-scaffold664-augustus-gene-0.25, maker-scaffold6969-snap-gene-1.38, maker-scaffold3091-augustus-gene-2.29, maker-scaffold10161-augustus-gene-0.32, augustus_masked-scaffold6007-abinit-gene-0.3, snap_masked-scaffold2828-abinit-gene-0.27, maker-scaffold3754-augustus-gene-0.41, snap_masked-scaffold7293-abinit-gene-0.5, maker-scaffold3326-augustus-gene-0.39, maker-scaffold2890-snap-gene-0.33, maker-scaffold2107-augustus-gene-1.11, maker-scaffold4166-augustus-gene-0.7,
augustus_masked-scaffold389-abinit-gene-1.1, maker-scaffold73-snap-gene-0.45, maker-scaffold2344-augustus-gene-0.20, maker-scaffold461-snap-gene-1.39, snap_masked-scaffold616-abinit-gene-0.28, maker-scaffold11034-augustus-gene-0.32, maker-scaffold1698-snap-gene-0.43, augustus_masked-scaffold6535-abinit-gene-0.6, maker-scaffold5242-augustus-gene-0.23, maker-scaffold22-snap-gene-0.42, maker-scaffold7649-snap-gene-0.42, snap_masked-scaffold209-abinit-gene-0.18, maker-scaffold3712-snap-gene-1.32, augustus_masked-scaffold1866-abinit-gene-0.9, snap_masked-scaffold5298-abinit-gene-0.14, maker-scaffold5125-augustus-gene-0.24, snap_masked-scaffold3769-abinit-gene-0.7, maker-scaffold6799-snap-gene-0.33, maker-scaffold1093-snap-gene-0.50, maker-scaffold5012-snap-gene-0.16, maker-scaffold345-snap-gene-1.31, maker-scaffold7349-snap-gene-0.34, maker-scaffold7646-augustus-gene-0.19, maker-scaffold105-augustus-gene-4.51, maker-scaffold315-augustus-gene-1.33,
snap_masked-scaffold740-abinit-gene-0.13, maker-scaffold2336-augustus-gene-0.21, snap_masked-scaffold5811-abinit-gene-0.7, maker-scaffold5841-augustus-gene-1.46, snap_masked-scaffold17886-abinit-gene-0.4, maker-scaffold10273-augustus-gene-0.24, maker-scaffold2219-snap-gene-0.36, maker-scaffold2301-snap-gene-2.53, maker-scaffold2938-snap-gene-2.18, maker-scaffold671-augustus-gene-0.25, maker-scaffold2085-snap-gene-1.39, snap_masked-scaffold2738-abinit-gene-0.26, maker-scaffold356-augustus-gene-1.33, augustus_masked-scaffold958-abinit-gene-0.5, augustus_masked-scaffold3203-abinit-gene-1.13, maker-scaffold1671-augustus-gene-1.38, maker-scaffold364-snap-gene-1.43, maker-scaffold1244-augustus-gene-0.10, maker-scaffold434-snap-gene-1.63, maker-scaffold9978-augustus-gene-0.47, maker-scaffold2340-snap-gene-1.39, maker-scaffold3419-augustus-gene-1.23, maker-scaffold389-augustus-gene-0.43, maker-scaffold1172-snap-gene-0.35, maker-scaffold15919-snap-gene-0.18,
maker-scaffold10630-augustus-gene-0.36, snap_masked-scaffold55-abinit-gene-1.21, maker-scaffold2636-augustus-gene-2.38, maker-scaffold4866-snap-gene-1.3, maker-scaffold9237-augustus-gene-0.32, maker-scaffold637-augustus-gene-0.31, augustus_masked-scaffold1023-abinit-gene-0.2, maker-scaffold2571-augustus-gene-0.31, maker-scaffold939-augustus-gene-0.35, maker-scaffold1327-snap-gene-4.56, maker-scaffold4829-augustus-gene-0.47, maker-scaffold8991-augustus-gene-0.29, maker-scaffold5482-snap-gene-1.63, maker-scaffold3419-snap-gene-0.45, maker-scaffold848-augustus-gene-0.30, maker-scaffold3853-snap-gene-0.33, maker-scaffold231-augustus-gene-2.40, maker-scaffold781-augustus-gene-4.37, maker-scaffold2717-snap-gene-0.54, maker-scaffold9047-augustus-gene-0.11, maker-scaffold3853-augustus-gene-0.25, maker-scaffold1065-augustus-gene-0.37, maker-scaffold18010-augustus-gene-0.4, maker-scaffold14459-snap-gene-0.8, maker-scaffold5854-augustus-gene-0.36,
maker-scaffold5889-augustus-gene-0.28, maker-scaffold396-augustus-gene-2.19, maker-scaffold782-augustus-gene-1.31, maker-scaffold2546-augustus-gene-0.22, maker-scaffold6517-augustus-gene-1.17, snap_masked-scaffold9688-abinit-gene-0.11, snap_masked-scaffold591-abinit-gene-1.21, maker-scaffold2368-snap-gene-0.43, maker-scaffold3590-augustus-gene-1.31, maker-scaffold5913-augustus-gene-1.40, maker-scaffold9896-augustus-gene-1.40, snap_masked-scaffold209-abinit-gene-1.7, maker-scaffold1997-snap-gene-0.23, augustus_masked-scaffold7009-abinit-gene-2.5, augustus_masked-scaffold3642-abinit-gene-0.6, augustus_masked-scaffold1052-abinit-gene-0.0, augustus_masked-scaffold1272-abinit-gene-0.3, maker-scaffold786-snap-gene-0.34, maker-scaffold3061-augustus-gene-0.28, maker-scaffold8012-augustus-gene-1.42, maker-scaffold6915-augustus-gene-0.33, maker-scaffold4121-augustus-gene-0.22, maker-scaffold8891-augustus-gene-0.34, snap_masked-scaffold594-abinit-gene-1.9, maker-scaffold5358-augustus-gene-0.25,
maker-scaffold9522-snap-gene-0.8, maker-scaffold3641-augustus-gene-0.22, maker-scaffold4627-augustus-gene-0.28, maker-scaffold2165-snap-gene-1.39, maker-scaffold1073-augustus-gene-1.38, maker-scaffold5913-augustus-gene-2.38, maker-scaffold9276-snap-gene-0.36, maker-scaffold2540-snap-gene-1.32, maker-scaffold4604-augustus-gene-1.25, maker-scaffold1309-snap-gene-1.33, snap_masked-scaffold2891-abinit-gene-0.14, maker-scaffold6288-snap-gene-0.28, maker-scaffold2779-snap-gene-1.70, augustus_masked-scaffold546-abinit-gene-0.2, maker-scaffold4599-snap-gene-1.47, maker-scaffold2307-snap-gene-1.50, maker-scaffold6642-augustus-gene-0.32, augustus_masked-scaffold756-abinit-gene-1.7, maker-scaffold194-snap-gene-0.38, maker-scaffold5682-snap-gene-0.55, maker-scaffold10177-snap-gene-0.23, maker-scaffold4662-snap-gene-1.42, snap_masked-scaffold1905-abinit-gene-0.25, maker-scaffold3522-augustus-gene-1.54, maker-scaffold7109-snap-gene-0.34,
maker-scaffold1224-snap-gene-0.29, augustus_masked-scaffold4752-abinit-gene-1.5, maker-scaffold3373-snap-gene-0.51, maker-scaffold4585-augustus-gene-2.15, maker-scaffold6059-augustus-gene-0.17, maker-scaffold7505-augustus-gene-0.34, maker-scaffold462-augustus-gene-0.25, maker-scaffold4083-snap-gene-0.26, maker-scaffold2822-snap-gene-0.35, maker-scaffold7284-augustus-gene-1.23, snap_masked-scaffold12157-abinit-gene-0.9, maker-scaffold3757-snap-gene-0.17, maker-scaffold2205-snap-gene-0.38, maker-scaffold6395-augustus-gene-0.4, maker-scaffold836-snap-gene-0.23, maker-scaffold3548-snap-gene-2.53, maker-scaffold1543-augustus-gene-0.36, maker-scaffold2504-snap-gene-1.23, maker-scaffold4264-snap-gene-1.34, maker-scaffold7931-snap-gene-1.47, maker-scaffold4510-snap-gene-0.11, maker-scaffold4722-augustus-gene-0.27, snap_masked-scaffold2097-abinit-gene-0.19, maker-scaffold4519-augustus-gene-0.31, maker-scaffold5020-snap-gene-1.32,
maker-scaffold5314-snap-gene-0.19, maker-scaffold190-augustus-gene-3.15, maker-scaffold3487-augustus-gene-0.40, augustus_masked-scaffold3685-abinit-gene-1.6, maker-scaffold140-augustus-gene-0.35, maker-scaffold404-augustus-gene-2.40, maker-scaffold8421-augustus-gene-0.25, maker-scaffold1280-snap-gene-1.40, maker-scaffold1502-augustus-gene-0.23, maker-scaffold6284-augustus-gene-0.32, maker-scaffold2838-augustus-gene-0.31, maker-scaffold4163-augustus-gene-1.31, augustus_masked-scaffold2163-abinit-gene-1.0, maker-scaffold4931-augustus-gene-1.10, maker-scaffold97-augustus-gene-0.18, maker-scaffold6759-augustus-gene-0.20, maker-scaffold6153-augustus-gene-0.38, snap_masked-scaffold3711-abinit-gene-0.17, maker-scaffold3167-snap-gene-1.66, snap_masked-scaffold1334-abinit-gene-0.25, augustus_masked-scaffold3548-abinit-gene-2.2, maker-scaffold1016-snap-gene-0.24, snap_masked-scaffold83-abinit-gene-0.23, maker-scaffold3152-augustus-gene-0.20, maker-scaffold2913-augustus-gene-4.34,
maker-scaffold2790-snap-gene-1.40, augustus_masked-scaffold3118-abinit-gene-0.0, maker-scaffold2802-snap-gene-0.26, maker-scaffold5436-augustus-gene-0.31, maker-scaffold3096-augustus-gene-1.50, maker-scaffold15718-snap-gene-0.6, maker-scaffold5850-snap-gene-0.12, maker-scaffold722-augustus-gene-1.33, maker-scaffold3685-snap-gene-1.61, maker-scaffold3329-augustus-gene-0.14, maker-scaffold5601-snap-gene-2.45, maker-scaffold1256-augustus-gene-1.46, snap_masked-scaffold3856-abinit-gene-0.19, maker-scaffold3788-augustus-gene-0.32, snap_masked-scaffold2840-abinit-gene-1.37, augustus_masked-scaffold3349-abinit-gene-0.8, augustus_masked-scaffold4239-abinit-gene-0.5, maker-scaffold3167-snap-gene-1.59, maker-scaffold3284-snap-gene-0.31, maker-scaffold2025-snap-gene-1.55, maker-scaffold9042-augustus-gene-0.36, snap_masked-scaffold1662-abinit-gene-0.20, maker-scaffold9310-snap-gene-0.29, maker-scaffold8330-augustus-gene-0.6, augustus_masked-scaffold1145-abinit-gene-1.13,
maker-scaffold2217-snap-gene-0.39, maker-scaffold324-augustus-gene-1.29, maker-scaffold7069-augustus-gene-1.40, augustus_masked-scaffold973-abinit-gene-3.2, maker-scaffold1116-augustus-gene-0.41, maker-scaffold1300-augustus-gene-0.37, maker-scaffold1282-augustus-gene-0.24, maker-scaffold1336-augustus-gene-0.39, maker-scaffold857-snap-gene-0.31, maker-scaffold7707-augustus-gene-1.32, maker-scaffold8228-augustus-gene-0.33, maker-scaffold4175-snap-gene-1.33, maker-scaffold2840-snap-gene-0.39, maker-scaffold3436-snap-gene-0.35, maker-scaffold170-snap-gene-0.38, maker-scaffold5600-augustus-gene-0.37, maker-scaffold4172-snap-gene-0.37, maker-scaffold1726-augustus-gene-0.24, maker-scaffold552-augustus-gene-0.38, maker-scaffold1551-snap-gene-1.27, maker-scaffold2847-augustus-gene-2.34, maker-scaffold3119-augustus-gene-0.25, augustus_masked-scaffold475-abinit-gene-0.0, maker-scaffold2403-snap-gene-0.50, maker-scaffold8048-augustus-gene-0.31,
maker-scaffold1155-augustus-gene-1.32, maker-scaffold5242-snap-gene-0.29, maker-scaffold6599-augustus-gene-0.15, maker-scaffold7963-snap-gene-0.38, maker-scaffold1913-snap-gene-0.48, maker-scaffold9544-snap-gene-0.28, augustus_masked-scaffold4452-abinit-gene-2.2, maker-scaffold5067-snap-gene-1.16, maker-scaffold3328-augustus-gene-0.23, maker-scaffold467-snap-gene-0.46, maker-scaffold6791-augustus-gene-0.12, maker-scaffold398-augustus-gene-0.30, augustus_masked-scaffold2596-abinit-gene-0.2, maker-scaffold2244-augustus-gene-2.28, maker-scaffold1582-augustus-gene-0.13, maker-scaffold2400-snap-gene-2.46, maker-scaffold7119-augustus-gene-0.20, maker-scaffold5404-augustus-gene-0.35, maker-scaffold8349-augustus-gene-0.20, maker-scaffold5498-augustus-gene-1.30, snap_masked-scaffold8824-abinit-gene-0.8, maker-scaffold236-augustus-gene-0.11, maker-scaffold1309-augustus-gene-2.40, maker-scaffold3429-snap-gene-0.43, maker-scaffold750-augustus-gene-1.36,
snap_masked-scaffold5931-abinit-gene-0.15, snap_masked-scaffold150-abinit-gene-0.19, snap_masked-scaffold3453-abinit-gene-0.27, augustus_masked-scaffold8973-abinit-gene-0.0, maker-scaffold3648-snap-gene-1.38, augustus_masked-scaffold6734-abinit-gene-0.0, augustus_masked-scaffold4671-abinit-gene-2.0, maker-scaffold5165-augustus-gene-0.19, augustus_masked-scaffold4798-abinit-gene-0.7, snap_masked-scaffold7013-abinit-gene-0.14, augustus_masked-scaffold323-abinit-gene-0.3, augustus_masked-scaffold5337-abinit-gene-0.0, maker-scaffold1672-augustus-gene-1.32, maker-scaffold1618-snap-gene-0.27, maker-scaffold2551-snap-gene-0.35, augustus_masked-scaffold1302-abinit-gene-0.4, maker-scaffold11985-snap-gene-0.15, maker-scaffold5565-augustus-gene-1.14, maker-scaffold5477-augustus-gene-1.5, maker-scaffold115-snap-gene-2.40, snap_masked-scaffold2894-abinit-gene-0.15, maker-scaffold2703-snap-gene-1.62, maker-scaffold2229-augustus-gene-0.32, maker-scaffold8488-snap-gene-0.12, snap_masked-scaffold4610-abinit-gene-0.34,
maker-scaffold3078-snap-gene-0.22, maker-scaffold442-snap-gene-3.20, maker-scaffold84-augustus-gene-1.13, maker-scaffold5744-snap-gene-1.14, maker-scaffold9504-augustus-gene-0.36, maker-scaffold5479-snap-gene-0.9, maker-scaffold827-augustus-gene-1.13, maker-scaffold6628-snap-gene-0.16, maker-scaffold5674-augustus-gene-0.29, maker-scaffold6284-augustus-gene-0.34, maker-scaffold3688-snap-gene-1.34, augustus_masked-scaffold1309-abinit-gene-2.10, maker-scaffold2735-augustus-gene-0.26, maker-scaffold2855-snap-gene-0.46, maker-scaffold6078-augustus-gene-0.17, maker-scaffold6647-augustus-gene-0.51, maker-scaffold11639-augustus-gene-0.46, augustus_masked-scaffold7208-abinit-gene-0.9, maker-scaffold4118-augustus-gene-0.19, maker-scaffold2754-augustus-gene-0.39

Targets with a motif in a conserved element (2681):
maker-scaffold2464-augustus-gene-0.28, maker-scaffold9172-augustus-gene-0.16, maker-scaffold4725-snap-gene-1.54, snap_masked-scaffold3715-abinit-gene-0.36, augustus_masked-scaffold4970-abinit-gene-0.10, maker-scaffold13567-augustus-gene-0.16, maker-scaffold7837-augustus-gene-0.25, maker-scaffold1281-augustus-gene-2.32, maker-scaffold3334-snap-gene-0.26, maker-scaffold12697-snap-gene-0.21, augustus_masked-scaffold2415-abinit-gene-0.4, maker-scaffold5926-augustus-gene-1.43, maker-scaffold4897-snap-gene-0.30, maker-scaffold6798-snap-gene-0.10, maker-scaffold5125-snap-gene-0.25, maker-scaffold2871-augustus-gene-0.25, augustus_masked-scaffold4733-abinit-gene-0.8, maker-scaffold7926-snap-gene-0.19, maker-scaffold3519-snap-gene-1.32, maker-scaffold1585-snap-gene-2.12, maker-scaffold176-snap-gene-0.38, maker-scaffold4382-snap-gene-0.41, maker-scaffold9365-augustus-gene-0.34, snap_masked-scaffold9716-abinit-gene-0.8, maker-scaffold5350-snap-gene-0.56,
maker-scaffold8819-snap-gene-0.22, maker-scaffold6384-augustus-gene-0.32, snap_masked-scaffold1297-abinit-gene-1.27, maker-scaffold5437-snap-gene-0.23, snap_masked-scaffold258-abinit-gene-0.34, maker-scaffold203-snap-gene-1.40, augustus_masked-scaffold7562-abinit-gene-0.5, maker-scaffold6369-snap-gene-0.27, augustus_masked-scaffold802-abinit-gene-0.4, maker-scaffold2258-snap-gene-0.32, maker-scaffold10318-augustus-gene-0.21, maker-scaffold3907-augustus-gene-0.28, maker-scaffold3395-augustus-gene-1.18, maker-scaffold9092-snap-gene-0.54, maker-scaffold2856-augustus-gene-0.24, maker-scaffold4701-snap-gene-0.37, maker-scaffold2443-augustus-gene-4.40, maker-scaffold624-augustus-gene-0.42, maker-scaffold3279-snap-gene-0.27, maker-scaffold3190-augustus-gene-0.27, maker-scaffold1719-snap-gene-2.22, maker-scaffold4453-snap-gene-0.42, maker-scaffold390-augustus-gene-2.53, maker-scaffold6957-snap-gene-0.30, maker-scaffold2042-augustus-gene-0.36,
snap_masked-scaffold759-abinit-gene-0.29, augustus_masked-scaffold225-abinit-gene-0.0, maker-scaffold3373-augustus-gene-0.48, maker-scaffold2790-snap-gene-1.38, snap_masked-scaffold6969-abinit-gene-0.29, maker-scaffold2028-augustus-gene-2.25, snap_masked-scaffold5600-abinit-gene-1.20, maker-scaffold1071-augustus-gene-1.18, maker-scaffold4431-snap-gene-1.44, maker-scaffold7091-augustus-gene-0.38, maker-scaffold5060-snap-gene-0.36, maker-scaffold2194-augustus-gene-1.31, maker-scaffold2910-snap-gene-1.51, maker-scaffold11802-snap-gene-0.5, augustus_masked-scaffold3334-abinit-gene-1.8, maker-scaffold1909-snap-gene-0.27, maker-scaffold1083-snap-gene-2.31, maker-scaffold2369-augustus-gene-0.31, maker-scaffold4671-snap-gene-1.49, maker-scaffold5637-augustus-gene-0.22, maker-scaffold3482-augustus-gene-0.34, maker-scaffold525-snap-gene-2.37, snap_masked-scaffold4671-abinit-gene-1.36, snap_masked-scaffold4837-abinit-gene-0.5, maker-scaffold4144-snap-gene-0.8,
maker-scaffold1823-snap-gene-1.24, maker-scaffold2470-snap-gene-0.18, maker-scaffold4585-augustus-gene-2.21, augustus_masked-scaffold4508-abinit-gene-0.1, maker-scaffold4655-augustus-gene-1.25, maker-scaffold1433-snap-gene-1.66, maker-scaffold226-snap-gene-0.46, maker-scaffold21-augustus-gene-4.42, maker-scaffold2926-snap-gene-0.49, maker-scaffold164-snap-gene-0.20, maker-scaffold2085-augustus-gene-0.24, maker-scaffold12589-augustus-gene-0.8, augustus_masked-scaffold5387-abinit-gene-0.2, maker-scaffold1297-snap-gene-1.37, maker-scaffold105-snap-gene-3.54, maker-scaffold2133-snap-gene-0.30, maker-scaffold135-snap-gene-1.45, maker-scaffold3578-snap-gene-1.41, maker-scaffold4295-augustus-gene-1.13, maker-scaffold3941-snap-gene-0.35, maker-scaffold1493-snap-gene-0.45, maker-scaffold14061-augustus-gene-0.5, maker-scaffold8601-snap-gene-0.44, maker-scaffold4945-snap-gene-0.57, augustus_masked-scaffold6523-abinit-gene-1.1,
maker-scaffold202-augustus-gene-3.32, maker-scaffold10380-snap-gene-0.40, maker-scaffold4531-snap-gene-0.30, snap_masked-scaffold744-abinit-gene-0.9, maker-scaffold1297-augustus-gene-0.43, maker-scaffold9425-snap-gene-0.11, maker-scaffold525-snap-gene-2.32, maker-scaffold7245-augustus-gene-1.17, maker-scaffold2703-snap-gene-0.35, maker-scaffold10929-augustus-gene-0.18, maker-scaffold1087-augustus-gene-0.43, snap_masked-scaffold3180-abinit-gene-1.21, maker-scaffold5626-augustus-gene-0.11, maker-scaffold4599-augustus-gene-1.38, maker-scaffold5985-snap-gene-0.39, snap_masked-scaffold423-abinit-gene-0.22, maker-scaffold402-augustus-gene-0.7, maker-scaffold17213-snap-gene-0.9, maker-scaffold4380-augustus-gene-2.23, maker-scaffold2742-snap-gene-0.26, maker-scaffold2056-augustus-gene-0.35, snap_masked-scaffold2428-abinit-gene-1.16, maker-scaffold4880-snap-gene-0.18, maker-scaffold9896-snap-gene-0.37, maker-scaffold3430-augustus-gene-0.35,
maker-scaffold7017-snap-gene-0.31, maker-scaffold2551-augustus-gene-0.34, maker-scaffold3095-augustus-gene-1.27, augustus_masked-scaffold366-abinit-gene-1.6, snap_masked-scaffold7707-abinit-gene-1.10, augustus_masked-scaffold647-abinit-gene-2.1, maker-scaffold4709-snap-gene-1.30, snap_masked-scaffold7819-abinit-gene-0.28, maker-scaffold887-augustus-gene-0.16, snap_masked-scaffold4696-abinit-gene-1.14, maker-scaffold1215-augustus-gene-0.34, snap_masked-scaffold3774-abinit-gene-1.15, maker-scaffold4566-snap-gene-0.43, maker-scaffold3338-snap-gene-1.33, maker-scaffold1033-augustus-gene-0.28, maker-scaffold409-snap-gene-0.40, maker-scaffold5534-snap-gene-0.40, maker-scaffold4342-augustus-gene-2.14, maker-scaffold6577-augustus-gene-0.19, snap_masked-scaffold1994-abinit-gene-0.26, maker-scaffold6847-augustus-gene-1.17, maker-scaffold3150-snap-gene-0.34, maker-scaffold4406-augustus-gene-2.16, maker-scaffold558-snap-gene-0.26, maker-scaffold2-snap-gene-2.43,
maker-scaffold3116-augustus-gene-2.33, maker-scaffold3334-augustus-gene-2.26, maker-scaffold500-snap-gene-0.50, maker-scaffold2403-augustus-gene-0.43, augustus_masked-scaffold5042-abinit-gene-0.12, maker-scaffold4566-snap-gene-0.40, augustus_masked-scaffold1740-abinit-gene-0.2, maker-scaffold11190-augustus-gene-1.12, maker-scaffold2360-augustus-gene-1.40, maker-scaffold4952-snap-gene-0.44, maker-scaffold467-snap-gene-0.48, maker-scaffold4776-snap-gene-0.13, maker-scaffold1523-augustus-gene-4.9, maker-scaffold7258-snap-gene-0.30, maker-scaffold4156-snap-gene-0.46, maker-scaffold1109-augustus-gene-2.41, maker-scaffold5926-snap-gene-1.59, maker-scaffold5854-snap-gene-0.51, maker-scaffold9544-snap-gene-0.27, snap_masked-scaffold2327-abinit-gene-1.13, maker-scaffold1892-augustus-gene-1.27, maker-scaffold5609-augustus-gene-0.33, maker-scaffold12917-snap-gene-0.19, maker-scaffold610-augustus-gene-1.45, snap_masked-scaffold5205-abinit-gene-0.15,
maker-scaffold428-augustus-gene-0.21, maker-scaffold7689-augustus-gene-0.45, maker-scaffold1158-augustus-gene-0.12, maker-scaffold6476-snap-gene-0.38, snap_masked-scaffold7842-abinit-gene-0.15, maker-scaffold105-snap-gene-4.60, snap_masked-scaffold1479-abinit-gene-0.12, maker-scaffold698-snap-gene-0.55, maker-scaffold2696-snap-gene-0.29, maker-scaffold1069-augustus-gene-1.29, maker-scaffold3578-augustus-gene-3.28, maker-scaffold2088-snap-gene-0.42, maker-scaffold7591-snap-gene-1.53, maker-scaffold553-snap-gene-4.34, maker-scaffold7700-snap-gene-0.37, maker-scaffold1064-snap-gene-0.42, maker-scaffold602-snap-gene-0.45, maker-scaffold3020-augustus-gene-0.28, snap_masked-scaffold2572-abinit-gene-0.23, maker-scaffold3180-snap-gene-1.39, maker-scaffold10318-augustus-gene-0.23, snap_masked-scaffold159-abinit-gene-0.14, maker-scaffold9640-augustus-gene-0.30, maker-scaffold7631-snap-gene-1.38, maker-scaffold3483-snap-gene-1.30,
maker-scaffold6492-snap-gene-0.55, maker-scaffold1027-snap-gene-1.48, augustus_masked-scaffold3140-abinit-gene-0.10, maker-scaffold13768-augustus-gene-0.5, maker-scaffold5345-augustus-gene-0.32, maker-scaffold7042-augustus-gene-0.23, maker-scaffold8891-augustus-gene-0.28, augustus_masked-scaffold105-abinit-gene-5.15, maker-scaffold3785-augustus-gene-0.40, maker-scaffold5181-augustus-gene-1.20, maker-scaffold6518-snap-gene-0.39, augustus_masked-scaffold3070-abinit-gene-0.3, maker-scaffold593-augustus-gene-0.14, maker-scaffold556-snap-gene-0.44, maker-scaffold166-snap-gene-1.35, maker-scaffold1940-augustus-gene-1.16, maker-scaffold2176-snap-gene-0.37, maker-scaffold2976-augustus-gene-0.26, maker-scaffold1137-snap-gene-1.29, maker-scaffold7198-snap-gene-0.12, maker-scaffold6153-augustus-gene-0.41, maker-scaffold10080-snap-gene-0.50, snap_masked-scaffold5152-abinit-gene-1.5, maker-scaffold3628-augustus-gene-1.29, maker-scaffold9806-augustus-gene-0.27,
maker-scaffold4428-augustus-gene-1.26, maker-scaffold2386-augustus-gene-1.26, maker-scaffold1595-snap-gene-0.29, maker-scaffold9064-snap-gene-0.29, maker-scaffold9539-snap-gene-0.44, maker-scaffold1224-snap-gene-0.27, maker-scaffold7116-augustus-gene-0.22, maker-scaffold8765-augustus-gene-0.24, maker-scaffold8367-snap-gene-1.19, maker-scaffold6051-snap-gene-0.36, maker-scaffold11270-snap-gene-0.38, maker-scaffold10611-augustus-gene-0.31, maker-scaffold4224-snap-gene-0.30, maker-scaffold1256-snap-gene-1.47, augustus_masked-scaffold3538-abinit-gene-0.5, maker-scaffold5246-snap-gene-1.5, maker-scaffold1322-augustus-gene-0.43, maker-scaffold1362-snap-gene-0.50, augustus_masked-scaffold18107-abinit-gene-0.1, maker-scaffold629-augustus-gene-2.31, maker-scaffold2449-snap-gene-0.44, maker-scaffold13316-snap-gene-0.4, maker-scaffold991-snap-gene-1.29, maker-scaffold1042-augustus-gene-0.31, maker-scaffold20-augustus-gene-2.30,
maker-scaffold10896-augustus-gene-0.31, maker-scaffold4393-snap-gene-0.27, augustus_masked-scaffold3265-abinit-gene-0.0, maker-scaffold1138-snap-gene-1.43, maker-scaffold5534-augustus-gene-1.32, augustus_masked-scaffold4519-abinit-gene-0.10, maker-scaffold3958-snap-gene-4.35, maker-scaffold1069-snap-gene-0.26, maker-scaffold4523-augustus-gene-0.34, maker-scaffold1753-snap-gene-1.31, maker-scaffold1407-augustus-gene-1.31, maker-scaffold629-snap-gene-3.27, maker-scaffold10560-augustus-gene-0.34, augustus_masked-scaffold8204-abinit-gene-0.2, maker-scaffold2525-snap-gene-0.41, maker-scaffold99-augustus-gene-2.32, maker-scaffold5408-snap-gene-0.38, snap_masked-scaffold1951-abinit-gene-1.19, snap_masked-scaffold7456-abinit-gene-0.8, maker-scaffold4314-snap-gene-0.36, maker-scaffold3716-snap-gene-1.33, maker-scaffold3255-augustus-gene-0.35, maker-scaffold3801-augustus-gene-0.11, maker-scaffold1376-augustus-gene-1.30, maker-scaffold2914-augustus-gene-0.26,
maker-scaffold2281-snap-gene-0.40, maker-scaffold929-snap-gene-0.25, maker-scaffold6642-augustus-gene-0.29, snap_masked-scaffold4476-abinit-gene-0.26, maker-scaffold1951-augustus-gene-0.30, maker-scaffold12706-snap-gene-0.58, maker-scaffold682-snap-gene-0.47, maker-scaffold2571-augustus-gene-0.29, maker-scaffold9831-snap-gene-0.26, maker-scaffold2408-augustus-gene-0.23, maker-scaffold11062-snap-gene-0.22, maker-scaffold2267-augustus-gene-1.22, maker-scaffold7591-augustus-gene-1.34, maker-scaffold1281-snap-gene-1.60, maker-scaffold2192-snap-gene-1.40, maker-scaffold4157-snap-gene-0.27, maker-scaffold2021-snap-gene-0.36, maker-scaffold2703-snap-gene-0.43, maker-scaffold7415-augustus-gene-0.26, maker-scaffold944-augustus-gene-1.36, maker-scaffold9128-snap-gene-0.18, maker-scaffold4696-augustus-gene-0.22, maker-scaffold1387-snap-gene-0.44, maker-scaffold3602-snap-gene-0.40, snap_masked-scaffold4977-abinit-gene-0.29,
maker-scaffold3524-snap-gene-0.26, maker-scaffold5374-snap-gene-0.27, maker-scaffold954-augustus-gene-0.43, augustus_masked-scaffold652-abinit-gene-0.3, maker-scaffold2868-augustus-gene-2.23, snap_masked-scaffold3960-abinit-gene-0.3, augustus_masked-scaffold3622-abinit-gene-0.5, augustus_masked-scaffold1892-abinit-gene-2.1, snap_masked-scaffold5637-abinit-gene-0.15, maker-scaffold10288-augustus-gene-0.22, maker-scaffold455-snap-gene-0.33, maker-scaffold2589-snap-gene-0.20, maker-scaffold2228-snap-gene-0.15, maker-scaffold5275-augustus-gene-0.31, maker-scaffold806-augustus-gene-1.38, maker-scaffold1365-snap-gene-0.41, maker-scaffold296-snap-gene-0.42, snap_masked-scaffold8837-abinit-gene-0.15, snap_masked-scaffold6695-abinit-gene-0.11, maker-scaffold3763-snap-gene-1.46, maker-scaffold1676-snap-gene-0.33, maker-scaffold4470-snap-gene-1.30, maker-scaffold8269-augustus-gene-0.45, snap_masked-scaffold2914-abinit-gene-0.11, augustus_masked-scaffold10818-abinit-gene-1.2

Regulon: augustus_masked-scaffold683-abinit-gene-0.11 targets
